Redox homeostasis > glutathione-based redox regulation > glutathione biosynthesis > gamma-glutamyl:cysteine ligase
Erigeron canadensis, MapMan bin assignment (PLAZA 5.0)

Identifier: 10.3.1.1
Parent bin: Redox homeostasis > glutathione-based redox regulation > glutathione biosynthesis

Genes assigned to this bin (1):
- ECA246G1277
